Histidine biosynthesis in Klebsiella aerogenes KCTC 2190

Genome GCF_000215745.1 (Gammaproteobacteria); 11 of 11 orthologous groups present.

- PrsA, Phosphoribosylpyrophosphate synthetase (COG0462; EC 2.7.6.1): EAE_RS16980 (WP_015367113.1, 315 aa)
- HisG, ATP phosphoribosyltransferase (COG0040; EC 2.4.2.17): EAE_RS23600 (WP_015365824.1, 299 aa)
- HisI2, Phosphoribosyl-ATP pyrophosphohydrolase (COG0140; EC 3.6.1.31): EAE_RS23635 (WP_015706033.1, 199 aa)
- HisI1, Phosphoribosyl-AMP cyclohydrolase (COG0139; EC 3.5.4.19): EAE_RS23635 (WP_015706033.1, 199 aa)
- HisA, Phosphoribosylformimino-5-aminoimidazole carboxamide ribonucleotide (ProFAR) isomerase (COG0106; EC 5.3.1.16): EAE_RS23625 (WP_015706031.1, 245 aa)
- HisF, Imidazole glycerol-phosphate, synthase subunit (COG0107; EC 4.3.2.10): EAE_RS23630 (WP_015706032.1, 258 aa)
- HisH, Imidazole glycerol-phosphate synthase, glutamine amidotransferase subunit (COG0118; EC 4.3.2.10): EAE_RS23620 (WP_015365820.1, 196 aa)
- HisB2, Imidazole glycerol-phosphate dehydratase (COG0131; EC 4.2.1.19): EAE_RS23615 (WP_015706030.1, 355 aa)
- HisB1/GmhB, Histidinol phosphatase, HAD superfamily (COG0241; EC 3.1.3.15): EAE_RS12005 (WP_015704459.1, 188 aa), EAE_RS23615 (WP_015706030.1, 355 aa)
- HIS2, Histidinol phosphatase, PHP family (COG1387; EC 3.1.3.15): EAE_RS16480 (WP_015367224.1, 245 aa)
- HisD, Histidinol dehydrogenase (COG0141; EC 1.1.1.23): EAE_RS05905 (WP_015703749.1, 435 aa), EAE_RS23605 (WP_015706028.1, 434 aa)
